Organism: Lotus japonicus
Source: MapMan bin assignment (PLAZA 5.0)

Methyl-tetrahydrofolate-dependent synthase (3):
Lj6g0019346, Lj2g0005926, Lj1g0005632

MapMan bin: Amino acid metabolism > biosynthesis > aspartate family > aspartate-derived amino acids > methionine > L-homocysteine S-methyltransferase activities
Identifier: 4.1.2.2.6.2
Parent bin: Amino acid metabolism > biosynthesis > aspartate family > aspartate-derived amino acids > methionine
Child terms with annotated genes: Amino acid metabolism > biosynthesis > aspartate family > aspartate-derived amino acids > methionine > L-homocysteine S-methyltransferase activities > methyl-tetrahydrofolate-dependent methionine synthase (3)
